Organism: Homo sapiens
Evidence: text mining, prediction, high-throughput screens or automatic expansion of pathway diagrams; not curated as such by hand

Text-mined or predicted regulation:
Transcription factors without a cited paper, each regulates transcription of [this gene product]: CEBPA, ESR1, FOXA1, GATA2, HNF4A, SOX2, STAT1, TAL1, TFAP2C [PAZAR, DoRothEA confidence D]

Target: CPXCR1
Identifier: Q8N123
Protein name: CPX chromosomal region candidate gene 1 protein